One subsystem of EMBL GEMs Pisciglobus halotolerans DSM 27630, a genome-scale metabolic model of Pisciglobus halotolerans DSM 27630: 8 reactions and 5 genes.
The model file names no subsystems; reactions are grouped by the subsystem or pathway that their identifiers have in BiGG, VMH, KEGG or MetaCyc, so a group may be only a fragment of its pathway.

1. D-serine dehydrogenase
   NADP+ + D-Serine ⇌ 2-Aminomalonate semialdehyde + H+ + NADPH  (cytosol)

2. L-serine dehydrogenase, EC 1.1.1.276
   NADP+ + L-Serine ⇌ 2-Aminomalonate semialdehyde + H+ + NADPH  (cytosol)
   Genes: WP_052181849.1

3. Phosphoglycerate dehydrogenase, EC 1.1.1.95
   3-Phospho-D-glycerate + NAD+ → 3-Phosphohydroxypyruvate + H+ + NADH  (cytosol)
   Genes: WP_092092066.1

4. Phosphoserine transaminase, EC 2.6.1.52
   3-Phosphohydroxypyruvate + L-Glutamate → 2-Oxoglutarate + O-Phospho-L-serine  (cytosol)
   Genes: WP_092092068.1

5. Phosphoserine phosphatase (L-serine), EC 3.1.3.3
   H2O + O-Phospho-L-serine → Phosphate + L-Serine  (cytosol)

6. Glycine hydroxymethyltransferase, reversible, EC 2.1.2.1
   L-Serine + 5,6,7,8-Tetrahydrofolate ⇌ Glycine + H2O + 5,10-Methylenetetrahydrofolate  (cytosol)
   Genes: WP_092092277.1

7. Glycine C-acetyltransferase, EC 2.3.1.37
   Acetyl-CoA + Glycine ⇌ L-2-Amino-3-oxobutanoate + CoA  (cytosol)

8. D-serine deaminase, EC 4.3.1.18
   D-Serine → Ammonium + Pyruvate  (cytosol)
   Genes: WP_092090797.1

Genes: WP_092092277.1, WP_052181849.1, WP_092092066.1, WP_092092068.1, WP_092090797.1

Subsystem: Glycine and Serine Metabolism